# Protein modification > acetylation > NatB N-terminal acetylase complex

Organism: Spirodela polyrhiza
Source: MapMan bin assignment (PLAZA 5.0)

Protein modification > acetylation > NatB N-terminal acetylase complex > catalytic component NAA20 (1):
- Spipo32G0001400

Protein modification > acetylation > NatB N-terminal acetylase complex > auxiliary component NAA25 (1):
Spipo29G0016700

Identifier: 18.2.2
Parent bin: Protein modification > acetylation
Child terms with annotated genes: Protein modification > acetylation > NatB N-terminal acetylase complex > catalytic component NAA20 (1); Protein modification > acetylation > NatB N-terminal acetylase complex > auxiliary component NAA25 (1)
